# Taurine and hypotaurine metabolism - Streptomyces paludis
KEGG pathway spad00430
Organism: Streptomyces paludis (Prokaryotes > Bacteria > Actinomycetota > Streptomyces)
Projected from a reference pathway through KEGG orthologs, so not all of it need apply to this organism.
Only part of this genome's gene assignments is listed here.
Class: Metabolism > Metabolism of other amino acids

## Phosphate acetyltransferase-acetate kinase pathway, acetyl-CoA => acetate (module M00579, complete in this genome)
Step 1: Acetyl-CoA <=> Acetyl phosphate. Acetyl-CoA + Orthophosphate <=> CoA + Acetyl phosphate (R00230, EC 2.3.1.8). Catalysed by phosphate acetyltransferase: DVK44_24805.
Step 2: Acetyl phosphate <=> Acetate. ATP + Acetate <=> ADP + Acetyl phosphate (R00315, EC 2.7.2.1). Catalysed by acetate kinase: DVK44_24800.

## Further reactions
L-Cysteate => Taurine. L-Cysteate <=> Taurine + CO2 (R01682, EC 4.1.1.15). Catalysed by glutamate decarboxylase: DVK44_13420.
2-Oxoglutarate + Taurine => L-Glutamate + Sulfoacetaldehyde. Taurine + 2-Oxoglutarate <=> Sulfoacetaldehyde + L-Glutamate (R01684, EC 2.6.1.55). Catalysed by taurine---2-oxoglutarate transaminase: DVK44_14350.
L-Glutamate => 2-Oxoglutarate. L-Glutamate + NAD+ + H2O <=> 2-Oxoglutarate + Ammonia + NADH + H+ (R00243, EC 1.4.1.2). Catalysed by glutamate dehydrogenase: DVK44_11000.
Taurine => 5-L-Glutamyl-taurine. (5-L-Glutamyl)-peptide + Taurine <=> Peptide + 5-L-Glutamyl-taurine (R01687, EC 2.3.2.2). Catalysed by gamma-glutamyltranspeptidase / glutathione hydrolase: ggt (DVK44_29300).
Taurine => Aminoacetaldehyde + Sulfite. Taurine + 2-Oxoglutarate + Oxygen <=> Sulfite + Aminoacetaldehyde + Succinate + CO2 (R05320, EC 1.14.11.17). Catalysed by taurine dioxygenase: DVK44_01120.
L-Alanine <=> Pyruvate. L-Alanine + NAD+ + H2O <=> Pyruvate + Ammonia + NADH + H+ (R00396, EC 1.4.1.1). Catalysed by alanine dehydrogenase: ald (DVK44_04885).
3-Sulfino-L-alanine => Hypotaurine. 3-Sulfino-L-alanine <=> Hypotaurine + CO2 (R02466, EC 4.1.1.15). Catalysed by glutamate decarboxylase: DVK44_13420.

## Modules complete in this genome
Phosphate acetyltransferase-acetate kinase pathway, acetyl-CoA => acetate (M00579)
